# Amino acid metabolism > degradation > branched-chain amino acid > acyl-CoA dehydrogenase oxidation

Organism: Tripterygium wilfordii
Source: MapMan bin assignment (PLAZA 5.0)

Amino acid metabolism > degradation > branched-chain amino acid > acyl-CoA dehydrogenase oxidation > ETF electron transfer flavoprotein heterodimer (2):
TWI38G0825, TWI73G0230

Identifier: 4.2.7.8
Parent bin: Amino acid metabolism > degradation > branched-chain amino acid
Child terms with annotated genes: Amino acid metabolism > degradation > branched-chain amino acid > acyl-CoA dehydrogenase oxidation > ETF electron transfer flavoprotein heterodimer (2)
